# Photosynthesis > photorespiration > glycine cleavage system

Organism: Chondrus crispus
Source: MapMan bin assignment (Mercator4 X4, Ensembl Plants 39)

Photosynthesis > photorespiration > glycine cleavage system > P-protein glycine dehydrogenase component (1):
CHC_T00009122001

Photosynthesis > photorespiration > glycine cleavage system > T-protein aminomethyltransferase component (1):
- CHC_T00008727001 (aminomethyltransferase)

Photosynthesis > photorespiration > glycine cleavage system > L-protein dihydrolipoyl dehydrogenase component (1):
CHC_T00010287001

Photosynthesis > photorespiration > glycine cleavage system > H-protein lipoamide-containing component (1):
CHC_T00006566001

Identifier: 1.3.4
Parent bin: Photosynthesis > photorespiration
Child terms with annotated genes: Photosynthesis > photorespiration > glycine cleavage system > P-protein glycine dehydrogenase component (1); Photosynthesis > photorespiration > glycine cleavage system > T-protein aminomethyltransferase component (1); Photosynthesis > photorespiration > glycine cleavage system > L-protein dihydrolipoyl dehydrogenase component (1); Photosynthesis > photorespiration > glycine cleavage system > H-protein lipoamide-containing component (1)
